Organism: Raphidocelis subcapitata. Proteins placed by automatic annotation (unreviewed entries).

Sub-pathway: S-adenosylmethioninamine from S-adenosyl-L-methionine
Step 1 of 1: adenosylmethionine decarboxylase (EC 4.1.1.50). Genes: Rsub_02273 (A0A2V0NXK3), Rsub_10897 (A0A2V0PIG8)
  S-adenosyl-L-methionine + H(+) = S-adenosyl 3-(methylsulfanyl)propylamine + CO2 [RHEA:15981]

Pathway: S-adenosylmethioninamine biosynthesis (amine and polyamine biosynthesis) in Raphidocelis subcapitata.
